starch degradation II

Organism: Anacardium occidentale
Source: CashewCyc enzyme list, placed on PMN pathways by enzyme name (computationally predicted pathway/genome database)

Reaction steps:
1. starch + n ATP + n H2O => a 6-phosphogluco-amylopectin + n AMP + n phosphate (EC 2.7.9.4; RXN-12203)
   no enzyme is linked to this step in the database
2. a 6-phosphogluco-amylopectin + n ATP + n H2O => a 6-phosphogluco-3-phosphogluco-amylopectin + n AMP + n phosphate (EC 2.7.9.5; RXN-12204)
   no enzyme is linked to this step in the database
3. a 6-phosphogluco-3-phosphogluco-amylopectin + n H2O => an exposed unphosphorylated, unbranched malto-oligosaccharide tail on amylopectin + n phosphate (EC 3.1.3; RXN-12277)
   enzyme: 6-phosophogluco-3-phosphogluco-starch phosphatase, encoded by Anaoc.0014s0975, Anaoc.0006s0328, Anaoc.0088s0011, Anaoc.0016s0677, Anaoc.0615s0016
4. a 6-phosphogluco-amylopectin + n H2O => an exposed unphosphorylated, unbranched malto-oligosaccharide tail on amylopectin + n phosphate (EC 3.1.3; RXN-12276)
   enzyme: 6-phosophogluco-starch phosphatase, encoded by Anaoc.0014s0975, Anaoc.0006s0328, Anaoc.0088s0011, Anaoc.0016s0677, Anaoc.0615s0016
   follows step 1
5. an exposed unphosphorylated, unbranched malto-oligosaccharide tail on amylopectin + n H2O => maltose + an exposed unphosphorylated, (α-1,6)-branched malto-oligosaccharide tail on amylopectin (EC 3.2.1.2; RXN-12279)
   no enzyme is linked to this step in the database
   follows step 3
6. an exposed unphosphorylated, (α-1,6)-branched malto-oligosaccharide tail on amylopectin + n H2O => amylopectin + n linear malto-oligosaccharide (EC 3.2.1.68; RXN-12280)
   no enzyme is linked to this step in the database
   follows step 7
7. a linear malto-oligosaccharide + H2O => a linear malto-oligosaccharide + maltose (EC 3.2.1.2; RXN-12384)
   no enzyme is linked to this step in the database
8. a glucan + maltotriose <=> a glucan + D-glucopyranose (EC 2.4.1.25; RXN-12391)
   no enzyme is linked to this step in the database
9. an exposed unphosphorylated, unbranched malto-oligosaccharide tail on amylopectin + n H2O => amylopectin + maltose (EC 3.2.1.2; RXN-12278)
   no enzyme is linked to this step in the database
   follows step 3, 4

Genes (5): Anaoc.0014s0975, Anaoc.0006s0328, Anaoc.0088s0011, Anaoc.0016s0677, Anaoc.0615s0016

Identifier: PWY-6724
Synonyms: starch mobilization in chloroplast stroma; transitory starch degradation in chloroplast stroma; starch degradation in chloroplast stroma
Pathway class: Starch Degradation
Linked pathways: starch -> starch biosynthesis; D-GLUCOSE -> to cytosol -> sucrose biosynthesis I (from photosynthesis)
Evidence in the reference record: computational, experimental
References: PMID 12508068, 10907795, 15286293, 20443193, 11468361, 9750347, 9761796, 11359613, 12508060, 10652124, 20192737, 17631522, 20018599, 19141707

Summary (from the reference record of this pathway):
General Background Plants accumulate and mobilize starch in both photosynthetic tissue (leaves) and non-photosynthetic storage tissues (such as tuber and seed endosperm). In leaves, starch is synthesized during the light period and is degraded during the dark period. In storage tissues, starch is degraded during tuber sprouting and seed germinating. Except for seed endosperm where starch degradation occurs in an acellular tissue, starch degradation generally occurs in the plastids (chloroplast of leaves and amyloplast of tubers) where starch accumulates. Isoforms of the starch degradation enzymes are also found and in many cases abundant in extra-plastidic subcellular locations in leaves and tubers. Their physiological functions are not well understood [PMID 20192737]. About This Pathway In leaves, starch biosynthesis leads to the formation of granules in the chloroplast stroma during the light period and the granules are degraded during the dark period. The starch granules have very complex structures. Starch is composed of two different polyglucan chains, amylopectins and α-amyloses. The amylopectin chains form double helices that are tightly packed in layers of crystalline lamellae. Starch degradation must proceed from the outside of these granules and requires the disruption of the tight association between amylopectin chains [PMID 20192737]. Recent work has helped to reveal multiple enzymes that are involved in making the exterior polyglucan chains on the starch polymers more accessible to hydrolytic degradation. Notably, in Arabidopsis two enzymes, glucan, water dikinase (GWD) [PMID 16914145, 17666166] and phosphoglucan, water dikinase (PWD) [PMID 15686522, 15618411] sequentially catalyze the addition of phosphate to the C6 and then the C3 residues of glucosyl residues in the amylopectin chains to move them from an insoluble to a soluble state [PMID 19325165, 20192737]. The SEX4 glucan phosphatase can help to make these soluble chains better substrates for the hydrolytic activity of β-amylases by removing the phosphates residues [PMID 20192737]. β-amylases such as BAM3 remove maltose units from the α-1,4-linked unbranched chains of the amylopectin. Maltose is then transported out of the chloroplast for inclusion in various cytosolic sugar metabolism pathways. As BAM3 and other chloroplastic β-amylases release maltose from the exposed chains, they eventually encounter branch points introduced by α-1,6-linked glucosyl residues. Glucoses linked in this manner are not substrates for β-amylases so these enzymes cannot act on the exposed chains again until a debranching enzyme, such as isoamylase 3 (ISA3) removes the α-1,6 linkages. Chloroplastic β-amylases can then continue to release maltose units for export. Malto-oligosaccharide chains containing fewer than four glucosyl residues can be acted on by DPE1 or other chloroplastic disproportionating enzymes to release glucose. This glucose is also be transported to the cytosol for use in sugar metabolism [PMID 20192737]. Though it is not depicted in this pathway, Chloroplastic β-amylases enzymes also likey act on any α-1,4-linked-malto-oligosaccharide chains that are free in the stroma that contain at least four glucose residues [PMID 20192737]. In some species, including Chlamydomonas reinhardtii [PMID 17018036]and Oryza sativa (rice) [PMID 18621947], the malto-oligosaccharides may also be broken down to α-D-glucose 1-phosphate by malto-oligosaccharide phosphorylase enzymes (see reaction). Although a chloroplastic enzyme with this activity can be found in Arabidopsis (PHS1), there is no evidence that it actually participates in starch degradation in that species [PMID 15173560]. In general, the potential in planta role of these enzymes in starch degradation remains a matter of on-going debate and investigation [PMID 20192737].
